Disease: primary localized cutaneous amyloidosis 1
Species: Mus musculus
Database: Rat Genome Database disease ontology annotations
Description: A primary cutaneous amyloidosis that has material basis in heterozygous mutation in the gene encoding oncostatin M receptor-beta (OSMR) on chromosome 5p13.
Identifier: DOID:0080930
Synonyms: familial primary localized cutaneous amyloidosis-1; OSMR-RELATED CONDITION; PCA1; PLCA1; primary cutaneous amyloidosis 1
Parent terms: is a primary cutaneous amyloidosis
Evidence codes: ISO sequence orthology

Genes annotated directly (1):
- Osmr (oncostatin M receptor): ISO from OMIM; ISO from ClinVar PMID:19690585
